Homologous recombination - Haliaeetus albicilla (white-tailed eagle)
KEGG pathway hald03440
Organism: Haliaeetus albicilla (white-tailed eagle) (Eukaryotes > Animals > Birds > Accipitriformes)
Projected from a reference pathway through KEGG orthologs, so not all of it need apply to this organism.
Class: Genetic Information Processing > Replication and repair

Homologous recombination (HR) is essential for the accurate repair of DNA double-strand breaks (DSBs), potentially lethal lesions. HR takes place in the late S-G2 phase of the cell cycle and involves the generation of a single-stranded region of DNA, followed by strand invasion, formation of a Holliday junction, DNA synthesis using the intact strand as a template, branch migration and resolution. It is investigated that RecA/Rad51 family proteins play a central role. The breast cancer susceptibility protein Brca2 and the RecQ helicase BLM (Bloom syndrome mutated) are tumor suppressors that maintain genome integrity, at least in part, through HR.

## Interactions and regulation (reference wiring, genes placed by orthology)
* ATM phosphorylates BRCA1.
* BRCA1 binds BRIP1, BARD1, RBBP8, PALB2 and ABRAXAS1.
* BRCA1 is linked to BRCA2 (relation type not given).
* RBBP8 binds MRE11.
* BRIP1 binds TOPBP1.
* PALB2 binds BRCA2.
* RAD50 binds MRE11 and RBBP8.
* RAD50 is linked to NBN (relation type not given).
* SYCP3 inhibits BRCA2.

## Genes
* SSBP1 (104312553): single-stranded DNA-binding protein, mitochondrial isoform X1 [K03111]
* RAD50 (104310376): DNA repair protein RAD50 [K10866; EC 3.6.-.-]
* MRE11 (104322442): double-strand break repair protein MRE11A [K10865]
* NBN (104314322): nibrin-like [K10867]
* ATM (104319736): LOW QUALITY PROTEIN: serine-protein kinase ATM [K04728; EC 2.7.11.1]
* BRCA1 (104325729): LOW QUALITY PROTEIN: breast cancer type 1 susceptibility protein homolog [K10605; EC 2.3.2.27]
* BARD1 (104314492): LOW QUALITY PROTEIN: BRCA1-associated RING domain protein 1-like [K10683]
* RBBP8 (104310664): DNA endonuclease RBBP8 [K20773; EC 3.1.-.-]
* BRIP1 (104318099): Fanconi anemia group J protein [K15362; EC 5.6.2.3]
* TOPBP1 (104316082): DNA topoisomerase 2-binding protein 1 [K10728]
* ABRAXAS1 (104321805): BRCA1-A complex subunit Abraxas isoform X1 [K20774]
* UIMC1 (104317237): BRCA1-A complex subunit RAP80 [K20775]
* BABAM2 (104319529): BRCA1-A complex subunit BRE [K12173]
* BRCC3 (104323409): lys-63-specific deubiquitinase BRCC36 [K11864; EC 3.4.19.-]
* PALB2 (104311743): LOW QUALITY PROTEIN: partner and localizer of BRCA2 [K10897]
* BRCA2 (104322710): LOW QUALITY PROTEIN: breast cancer type 2 susceptibility protein [K08775]
* SYCP3 (104313358): synaptonemal complex protein 3 [K19528]
* RPA1 (104314639): replication protein A 70 kDa DNA-binding subunit isoform X1 [K07466]
* RPA2 (104311536): replication protein A 32 kDa subunit [K10739]
* RPA3 (104323209): replication protein A 14 kDa subunit [K10740]
* RAD51 (104317297): DNA repair protein RAD51 homolog 1 isoform X1 [K04482]
* RAD52 (104311893): DNA repair protein RAD52 homolog isoform X1 [K10873]
* RAD51B (104319646): DNA repair protein RAD51 homolog 2 [K10869]
* RAD51C (104310941): DNA repair protein RAD51 homolog 3 [K10870]
* RAD51D (104322421): DNA repair protein RAD51 homolog 4 [K10871]
* XRCC2 (104312740): DNA repair protein XRCC2 [K10879]
* XRCC3 (104325896): DNA repair protein XRCC3 [K10880]
* RAD54L (104323191): DNA repair and recombination protein RAD54-like [K10875; EC 5.6.2.-]
* RAD54B (104313086): DNA repair and recombination protein RAD54B [K10877; EC 5.6.2.-]
* POLD3 (104323377): LOW QUALITY PROTEIN: DNA polymerase delta subunit 3 [K03504]
* BLM (104315595): Bloom syndrome protein [K10901; EC 5.6.2.4]
* TOP3A (104319157): DNA topoisomerase 3-alpha isoform X1 [K03165; EC 5.6.2.1]
* TOP3B (104321353): DNA topoisomerase 3-beta-1 [K03165; EC 5.6.2.1]
* EME1 (104320284): crossover junction endonuclease EME1 [K10882; EC 3.1.22.-]
